Organism: Methylobacterium terrae. Proteins placed by automatic annotation (unreviewed entries).

Other members. Genes: lspA (DK419_22655, A0A2U8WV47)

Pathway: lipoprotein biosynthesis (signal peptide cleavage) (protein modification) in Methylobacterium terrae.
